1-deoxy-D-xylulose 5-phosphate biosynthesis in Dickeya poaceiphila

Class: Metabolic intermediate biosynthesis. Proteins placed by automatic annotation (unreviewed entries).

Sub-pathway: 1-deoxy-D-xylulose 5-phosphate from D-glyceraldehyde 3-phosphate and pyruvate
Step 1 of 1: 1-deoxy-D-xylulose-5-phosphate synthase (EC 2.2.1.7). Genes: dxs (Dpoa569_0002740, A0A5B8IAY0)
  D-glyceraldehyde 3-phosphate + pyruvate + H(+) = 1-deoxy-D-xylulose 5-phosphate + CO2 [RHEA:12605]
